Organism: Gandjariella thermophila. Proteins placed by automatic annotation (unreviewed entries).

Sub-pathway: isopentenyl diphosphate from 1-deoxy-D-xylulose 5-phosphate
Step 1 of 6: 1-deoxy-D-xylulose-5-phosphate reductoisomerase (EC 1.1.1.267). Genes: dxr (GTS_22240, A0A4D4J287)
  2-C-methyl-D-erythritol 4-phosphate + NADP(+) = 1-deoxy-D-xylulose 5-phosphate + NADPH + H(+) [RHEA:13717]
Step 2 of 6: 2-C-methyl-D-erythritol 4-phosphate cytidylyltransferase (EC 2.7.7.60). Genes: ispD (GTS_49900, A0A4D4JHJ2)
  2-C-methyl-D-erythritol 4-phosphate + CTP + H(+) = 4-CDP-2-C-methyl-D-erythritol + diphosphate [RHEA:13429]
Step 3 of 6: 4-(cytidine 5'-diphospho)-2-C-methyl-D-erythritol kinase (EC 2.7.1.148). Genes: ispE (GTS_14840, A0A4D4J027)
  4-CDP-2-C-methyl-D-erythritol + ATP = 4-CDP-2-C-methyl-D-erythritol 2-phosphate + ADP + H(+) [RHEA:18437]
Step 4 of 6: 2-C-methyl-D-erythritol 2,4-cyclodiphosphate synthase (EC 4.6.1.12). Genes: ispF (GTS_24530, A0A4D4J737)
  4-CDP-2-C-methyl-D-erythritol 2-phosphate = 2-C-methyl-D-erythritol 2,4-cyclic diphosphate + CMP [RHEA:23864]
Step 5 of 6: (E)-4-hydroxy-3-methylbut-2-enyl-diphosphate synthase (flavodoxin) (EC 1.17.7.3). Genes: gcpE (GTS_22220, A0A4D4J7X0)
  (2E)-4-hydroxy-3-methylbut-2-enyl diphosphate + oxidized [flavodoxin] + H2O + 2 H(+) = 2-C-methyl-D-erythritol 2,4-cyclic diphosphate + reduced [flavodoxin] [RHEA:43604]
Step 6 of 6: 4-hydroxy-3-methylbut-2-enyl diphosphate reductase (EC 1.17.7.4). Genes: lytB (GTS_15730, A0A4D4J4A7)
  dimethylallyl diphosphate + 2 oxidized [2Fe-2S]-[ferredoxin] + H2O = (2E)-4-hydroxy-3-methylbut-2-enyl diphosphate + 2 reduced [2Fe-2S]-[ferredoxin] + 2 H(+) [RHEA:24825]
  isopentenyl diphosphate + 2 oxidized [2Fe-2S]-[ferredoxin] + H2O = (2E)-4-hydroxy-3-methylbut-2-enyl diphosphate + 2 reduced [2Fe-2S]-[ferredoxin] + 2 H(+) [RHEA:24488]

Pathway: isopentenyl diphosphate biosynthesis via DXP pathway (isoprenoid biosynthesis) in Gandjariella thermophila.
